Organism: Nocardia ninae NBRC 108245. Proteins placed by automatic annotation (unreviewed entries).

Sub-pathway: iminoaspartate from L-aspartate (oxidase route)
Step 1 of 1: L-aspartate oxidase (EC 1.4.3.16). Genes: NN4_63620 (A0A511MMJ7)
  L-aspartate + O2 = iminosuccinate + H2O2 [RHEA:25876]

Sub-pathway: nicotinate D-ribonucleotide from nicotinate
Step 1 of 1: nicotinate phosphoribosyltransferase (EC 6.3.4.21). Genes: pncB (NN4_51580, A0A511MJ71)
  5-phospho-alpha-D-ribose 1-diphosphate + nicotinate + ATP + H2O = nicotinate beta-D-ribonucleotide + ADP + phosphate + diphosphate [RHEA:36163]

Sub-pathway: quinolinate from L-kynurenine
Step 2 of 3: kynureninase (EC 3.7.1.3). Genes: kynU (NN4_26180, A0A511MBX6), NN4_52120 (A0A511MJ85)
  3-hydroxy-L-kynurenine + H2O = 3-hydroxyanthranilate + L-alanine + H(+) [RHEA:25143]
  L-kynurenine + H2O = anthranilate + L-alanine + H(+) [RHEA:16813]

Sub-pathway: nicotinate D-ribonucleotide from quinolinate
Step 1 of 1: nicotinate-nucleotide diphosphorylase (carboxylating) (EC 2.4.2.19). Genes: NN4_63630 (A0A511MMK0)
  nicotinate beta-D-ribonucleotide + CO2 + diphosphate = quinolinate + 5-phospho-alpha-D-ribose 1-diphosphate + 2 H(+) [RHEA:12733]

Sub-pathway: deamido-NAD(+) from nicotinate D-ribonucleotide
Step 1 of 1: nicotinate-nucleotide adenylyltransferase (EC 2.7.7.18). Genes: nadD (NN4_67960, A0A511MQ30)
  nicotinate beta-D-ribonucleotide + ATP + H(+) = deamido-NAD(+) + diphosphate [RHEA:22860]

Sub-pathway: NAD(+) from deamido-NAD(+) (L-Gln route)
Step 1 of 1: NAD(+) synthase (glutamine-hydrolyzing) (EC 6.3.5.1). Genes: nadE (NN4_74470, A0A511MRV3)
  deamido-NAD(+) + L-glutamine + ATP + H2O = L-glutamate + AMP + diphosphate + NAD(+) + H(+) [RHEA:24384]

Sub-pathway: NAD(+) from deamido-NAD(+) (ammonia route)
Step 1 of 1: NAD(+) synthase (EC 6.3.1.5). Genes: nadE (NN4_14130, A0A511M8B8)
  deamido-NAD(+) + NH4(+) + ATP = AMP + diphosphate + NAD(+) + H(+) [RHEA:21188]

Not placed at a step:
Other members. Genes: nadA (NN4_63610, A0A511MMK4)

Pathway: NAD(+) biosynthesis (cofactor biosynthesis) in Nocardia ninae NBRC 108245.
